Gut microbiome atlas model msp_0673: Alanine, aspartate and glutamate metabolism
Organism: unclassified Clostridiales 4 (metagenomic species pangenome msp_0673)
11 reactions.
The model file names no subsystems; reactions are grouped by the subsystem or pathway that their identifiers have in BiGG, VMH, KEGG or MetaCyc, so a group may be only a fragment of its pathway.

- NADPH + NH3 + 2-Oxoglutarate + H+ → H2O + NADP + L-Glutamate in the cytosol. L-Glutamate:NADP+ oxidoreductase (deaminating) (EC 1.4.1.3, 1.4.1.4), no gene assigned.
- ATP + NH3 + L-Glutamate → ADP + Phosphate + L-Glutamine + H+ in the cytosol. L-Glutamate:ammonia ligase (ADP-forming) (EC 6.3.1.2), no gene assigned.
- NADPH + 2-Oxoglutarate + L-Glutamine + H+ → NADP + 2 L-Glutamate in the cytosol. L-Glutamate:NADP+ oxidoreductase (transaminating) (EC 1.4.1.13), no gene assigned.
- L-Glutamate + H+ → CO2 + GABA in the cytosol. L-Glutamate 1-carboxy-lyase (EC 4.1.1.15, 4.1.1.19), no gene assigned.
- 2-Oxoglutarate + GABA ⇌ L-Glutamate + 4-Oxobutanoate in the cytosol. 4-Aminobutanoate:2-oxoglutarate aminotransferase (EC 2.6.1.19), no gene assigned.
- H2O + L-Glutamine → NH3 + L-Glutamate in the cytosol. L-Glutamine amidohydrolase (EC 3.5.1.2, 3.5.1.38, 6.3.5.5), no gene assigned.
- H2O + ATP + L-Aspartate + L-Glutamine → PPi + AMP + L-Glutamate + L-Asparagine in the cytosol. L-aspartate:L-glutamine amido-ligase (AMP-forming) (EC 6.3.5.4), no gene assigned.
- L-Glutamine + D-fructose-6-phosphate → L-Glutamate + D-Glucosamine phosphate in the cytosol. L-Glutamine:D-fructose-6-phosphate aminotransferase (hexose (EC 2.6.1.16), no gene assigned.
- L-Aspartate ⇌ D-Aspartate in the cytosol. L-Aspartate racemase (EC 5.1.1.13), no gene assigned.
- ATP + L-Aspartate + Citrulline ⇌ PPi + AMP + L-Argininosuccinate in the cytosol. L-Citrulline:L-aspartate ligase (AMP-forming) (EC 6.3.4.5), no gene assigned.
- L-Argininosuccinate → L-Arginine + Fumarate in the cytosol. N-(L-Argininosuccinate) arginie-lyase (EC 4.3.2.1), no gene assigned.